Thymidylate biosynthesis in Desulfosediminicola ganghwensis IMCC35004

Genome GCF_005116675.2 (Thermodesulfobacteriota); 4 of 7 orthologous groups present.

- NrdD, Anaerobic ribonucleoside-triphosphate reductase (COG1328; EC 1.1.98.6): FCL45_RS23215 (WP_136795725.1, 705 aa)
- Dut, dUTP pyrophosphatase (dUTPase) (COG0756; EC 3.6.1.23): FCL45_RS12965 (WP_136797859.1, 160 aa)
- ThyX, Thymidylate synthase, FAD-dependent (COG1351; EC 2.1.1.148): FCL45_RS14050 (WP_136795855.1, 308 aa)
- Tmk, Thymidylate kinase (COG0125; EC 2.7.4.9): FCL45_RS19970 (WP_136797971.1, 201 aa)
Not found in this genome: Dcd (COG0717), Dut2 (COG4508), ThyA (COG0207)
